Pinene, camphor and geraniol degradation - Dickeya dianthicola
KEGG pathway ddq00907
Organism: Dickeya dianthicola (Prokaryotes > Bacteria > Enterobacteria > Dickeya)
Genes are placed on KEGG's reference pathway by orthology. The organism may not use every step.
Class: Metabolism > Metabolism of terpenoids and polyketides

Reactions:
- 7-Methyl-3-oxo-6-octenoyl-CoA => 5-Methylhex-4-enoyl-CoA. 7-Methyl-3-oxo-6-octenoyl-CoA + CoA <=> 5-Methylhex-4-enoyl-CoA + Acetyl-CoA (R08091, EC 2.3.1.16). Catalysed by acetyl-CoA acyltransferase: DDI_4524.
- (2E)-5-Methylhexa-2,4-dienoyl-CoA => 3-Hydroxy-5-methylhex-4-enoyl-CoA. (2E)-5-Methylhexa-2,4-dienoyl-CoA + H2O <=> 3-Hydroxy-5-methylhex-4-enoyl-CoA (R08093, EC 4.2.1.17). Catalysed by 3-hydroxyacyl-CoA dehydrogenase / enoyl-CoA hydratase / 3-hydroxybutyryl-CoA epimerase: DDI_2768; 3-hydroxyacyl-CoA dehydrogenase / enoyl-CoA hydratase / 3-hydroxybutyryl-CoA epimerase / enoyl-CoA isomerase: DDI_4525.
- 3-Hydroxy-5-methylhex-4-enoyl-CoA => 5-Methyl-3-oxo-4-hexenoyl-CoA. 3-Hydroxy-5-methylhex-4-enoyl-CoA + NAD+ <=> 5-Methyl-3-oxo-4-hexenoyl-CoA + NADH + H+ (R08094, EC 1.1.1.35). Catalysed by 3-hydroxyacyl-CoA dehydrogenase / enoyl-CoA hydratase / 3-hydroxybutyryl-CoA epimerase: DDI_2768; 3-hydroxyacyl-CoA dehydrogenase / enoyl-CoA hydratase / 3-hydroxybutyryl-CoA epimerase / enoyl-CoA isomerase: DDI_4525.
- 5-Methyl-3-oxo-4-hexenoyl-CoA => 3-Methylcrotonyl-CoA. 5-Methyl-3-oxo-4-hexenoyl-CoA + CoA <=> 3-Methylcrotonyl-CoA + Acetyl-CoA (R08095, EC 2.3.1.16). Catalysed by acetyl-CoA acyltransferase: DDI_4524.
- cis-2-Methyl-5-isopropylhexa-2,5-dienoyl-CoA => 3-Hydroxy-2,6-dimethyl-5-methylene-heptanoyl-CoA. cis-2-Methyl-5-isopropylhexa-2,5-dienoyl-CoA + H2O <=> 3-Hydroxy-2,6-dimethyl-5-methylene-heptanoyl-CoA (R06411, EC 4.2.1.17). Catalysed by 3-hydroxyacyl-CoA dehydrogenase / enoyl-CoA hydratase / 3-hydroxybutyryl-CoA epimerase: DDI_2768; 3-hydroxyacyl-CoA dehydrogenase / enoyl-CoA hydratase / 3-hydroxybutyryl-CoA epimerase / enoyl-CoA isomerase: DDI_4525.
- trans-2-Methyl-5-isopropylhexa-2,5-dienoyl-CoA => 3-Hydroxy-2,6-dimethyl-5-methylene-heptanoyl-CoA. trans-2-Methyl-5-isopropylhexa-2,5-dienoyl-CoA + H2O <=> 3-Hydroxy-2,6-dimethyl-5-methylene-heptanoyl-CoA (R06412, EC 4.2.1.17). Catalysed by 3-hydroxyacyl-CoA dehydrogenase / enoyl-CoA hydratase / 3-hydroxybutyryl-CoA epimerase: DDI_2768; 3-hydroxyacyl-CoA dehydrogenase / enoyl-CoA hydratase / 3-hydroxybutyryl-CoA epimerase / enoyl-CoA isomerase: DDI_4525.
